Gut microbiome atlas model msp_1830: Glycine, serine and threonine metabolism
Organism: unclassified Muribaculaceae (metagenomic species pangenome msp_1830)
22 reactions.
The model file names no subsystems; reactions are grouped by the subsystem or pathway that their identifiers have in BiGG, VMH, KEGG or MetaCyc, so a group may be only a fragment of its pathway.

- CoA + L-2-Amino-acetoacetate → Acetyl-CoA + Glycine in the cytosol. Succinyl-CoA:glycine C-succinyl-transferase(decarboxylating) (EC 2.3.1.29, 2.3.1.37), no gene assigned.
- Glyoxalate + L-Serine ⇌ Glycine + Hydroxypyruvate in the cytosol. L-Serine:glyoxylate aminotransferase (EC 2.6.1.45), no gene assigned.
- Glycine + Acetaldehyde → L-Threonine in the cytosol. L-Threonine acetaldehyde-lyase (EC 4.1.2.5), no gene assigned.
- H2O + Glycine + 5-10-Methylenetetrahydrofolate ⇌ L-Serine + Tetrahydrofolate in the cytosol. 5,10-Methylenetetrahydrofolate:glycine hydroxymethyltransferase (EC 2.1.2.1), no gene assigned.
- L-Serine → NH3 + Pyruvate in the cytosol. L-serine ammonia-lyase (EC 4.2.1.13, 4.3.1.15, 4.3.1.17, 4.3.1.19), no gene assigned.
- L-Serine + Indoleglycerol phosphate → H2O + L-Tryptophan + Glyceraldehyde3-phosphate in the cytosol. L-Serine hydro-lyase (adding indoleglycerol-phosphate) (EC 4.2.1.20), no gene assigned.
- L-Serine + CDP-diacylglycerol → CMP + H+ + ps_BS in the cytosol. CDPdiacylglycerol:L-serine 3-O-phosphatidyltransferase (EC 2.7.8.8), no gene assigned.
- Tetrahydrofolate + S-Aminomethyldihydrolipoylprotein ⇌ NH3 + 5-10-Methylenetetrahydrofolate + Dihydrolipolprotein in the cytosol. S-aminomethyldihydrolipoylprotein:(6S)-tetrahydrofolate (EC 2.1.2.10), no gene assigned.
- NAD + Dihydrolipolprotein ⇌ NADH + H+ + Lipoylprotein in the cytosol. dihydrolipoylprotein:NAD+ oxidoreductase (EC 1.8.1.4), no gene assigned.
- Glycine + H+ + Lipoylprotein → CO2 + S-Aminomethyldihydrolipoylprotein in the cytosol. glycine:lipoylprotein oxidoreductase (decarboxylating and (EC 1.4.4.2), no gene assigned.
- NADH + H+ + Hydroxypyruvate → NAD + Glycerate in the cytosol. D-Glycerate:NADP+ 2-oxidoreductase (EC 1.1.1.26, 1.1.1.29, 1.1.1.81), no gene assigned.
- ATP + L-Aspartate + H+ ⇌ ADP + 4-Phospho-L-aspartate in the cytosol. ATP:L-aspartate 4-phosphotransferase (EC 2.7.2.4), no gene assigned.
- NADP + Phosphate + L-Aspartate4-semialdehyde ⇌ NADPH + 4-Phospho-L-aspartate in the cytosol. L-Aspartate-4-semialdehyde:NADP+ oxidoreductase (phosphorylating) (EC 1.2.1.11), no gene assigned.
- H2O + phosphoserine → Phosphate + L-Serine + H+ in the cytosol. L-O-Phosphoserine phosphohydrolase (EC 3.1.3.3), no gene assigned.
- NADH + H+ + L-2-Amino-acetoacetate → NAD + L-Threonine in the cytosol. L-Threonine:NAD+ oxidoreductase (EC 1.1.1.103), no gene assigned.
- NADH + H+ + L-Aspartate4-semialdehyde → NAD + L-Homoserine in the cytosol. L-Homoserine:NAD+ oxidoreductase (EC 1.1.1.3), no gene assigned.
- NADPH + H+ + L-Aspartate4-semialdehyde → NADP + L-Homoserine in the cytosol. L-Homoserine:NADP+ oxidoreductase (EC 1.1.1.3), no gene assigned.
- L-Allothreonine → Glycine + Acetaldehyde in the cytosol. L-Allothreonine acetaldehyde-lyase (EC 4.1.2.5), no gene assigned.
- NADH + H+ + 3-Phosphonooxypyruvate → NAD + 3-Phosphoglycerate in the cytosol. 3-Phospho-D-glycerate:NAD+ 2-oxidoreductase (EC 1.1.1.95), no gene assigned.
- 2-Oxoglutarate + phosphoserine ⇌ L-Glutamate + 3-Phosphonooxypyruvate in the cytosol. 3-Phosphoserine:2-oxoglutarate aminotransferase (EC 2.6.1.52), no gene assigned.
- L-Glutamate + L-Aspartate4-semialdehyde ⇌ 2-Oxoglutarate + L-2,4-Diaminobutyrate in the cytosol. L-2,4-diaminobutyrate:2-oxoglutarate 4-aminotransferase (EC 2.6.1.76), no gene assigned.
- H+ + L-2,4-Diaminobutyrate → CO2 + 1,3-Propanediamine in the cytosol. L-2,4-diaminobutanoate carboxy-lyase (EC 4.1.1.86), no gene assigned.